Organism: Branchiibius hedensis. Proteins placed by automatic annotation (unreviewed entries).

Sub-pathway: L-threonine from L-aspartate
Step 1 of 5: aspartate kinase (EC 2.7.2.4). Genes: SAMN04489750_3632 (A0A2Y9C2K5)
  L-aspartate + ATP = 4-phospho-L-aspartate + ADP [RHEA:23776]
Step 2 of 5: aspartate-semialdehyde dehydrogenase (EC 1.2.1.11). Genes: asd (SAMN04489750_3633, A0A2Y8ZVY3)
  L-aspartate 4-semialdehyde + phosphate + NADP(+) = 4-phospho-L-aspartate + NADPH + H(+) [RHEA:24284]
Step 3 of 5: homoserine dehydrogenase (EC 1.1.1.3). Genes: SAMN04489750_0555 (A0A2Y8ZLG8)
  L-homoserine + NAD(+) = L-aspartate 4-semialdehyde + NADH + H(+) [RHEA:15757]
  L-homoserine + NADP(+) = L-aspartate 4-semialdehyde + NADPH + H(+) [RHEA:15761]
Step 4 of 5: homoserine kinase (EC 2.7.1.39). Genes: thrB (SAMN04489750_0557, A0A2Y9C0X5)
  L-homoserine + ATP = O-phospho-L-homoserine + ADP + H(+) [RHEA:13985]
Step 5 of 5: threonine synthase (EC 4.2.3.1). Genes: SAMN04489750_0556 (A0A2Y9BT18)
  O-phospho-L-homoserine + H2O = L-threonine + phosphate [RHEA:10840]

Pathway: L-threonine biosynthesis (amino-acid biosynthesis) in Branchiibius hedensis.
